MapMan bin: Photosynthesis > photophosphorylation > photosystem II > repair and reassembly cycle > stabilizing factor (ELIP)
Species: Punica granatum
Database: MapMan bin assignment (PLAZA 5.0)
Identifier: 1.1.1.4.3
Parent bin: Photosynthesis > photophosphorylation > photosystem II > repair and reassembly cycle

Genes assigned to this bin (1):
- PGR142G3720
